Organism: Setaria viridis. Proteins placed by automatic annotation (unreviewed entries).

Sub-pathway: D-glucuronate from myo-inositol
Step 1 of 1: inositol oxygenase (EC 1.13.99.1). Genes: SEVIR_4G252300v2 (A0A4U6VFB7)
  myo-inositol + O2 = D-glucuronate + H2O + H(+) [RHEA:23696]

Pathway: myo-inositol degradation into D-glucuronate (polyol metabolism) in Setaria viridis.
